Organism: Miscanthus sinensis
Source: MapMan bin assignment (PLAZA 5.0)

Hydroxy-tetrahydrodihydrodipicolinate synthase (4):
Misin18G215100, Misin11G190600, Misin12G197600, Misin19G214500

Hydroxy-tetrahydrodihydrodipicolinate reductase (5):
Misin02G415800, Misin01G416600, Misin13G149800, Misin07G269000, Misin01G416300

LL-diaminopimelate aminotransferase (3):
Misin01G388300, Misin07G060300, Misin08G063500

Diaminopimelate epimerase (2):
Misin14G120900, Misin15G142700

Diaminopimelate decarboxylase (2):
Misin14G011600, Misin15G047100

MapMan bin: Amino acid metabolism > biosynthesis > aspartate family > aspartate-derived amino acids > lysine
Identifier: 4.1.2.2.3
Parent bin: Amino acid metabolism > biosynthesis > aspartate family > aspartate-derived amino acids
Child terms with annotated genes: Amino acid metabolism > biosynthesis > aspartate family > aspartate-derived amino acids > lysine > hydroxy-tetrahydrodihydrodipicolinate synthase (4); Amino acid metabolism > biosynthesis > aspartate family > aspartate-derived amino acids > lysine > hydroxy-tetrahydrodihydrodipicolinate reductase (5); Amino acid metabolism > biosynthesis > aspartate family > aspartate-derived amino acids > lysine > LL-diaminopimelate aminotransferase (3); Amino acid metabolism > biosynthesis > aspartate family > aspartate-derived amino acids > lysine > diaminopimelate epimerase (2); Amino acid metabolism > biosynthesis > aspartate family > aspartate-derived amino acids > lysine > diaminopimelate decarboxylase (2)
